One subsystem of AGORA2 Ralstonia insidiosa FC1138, a genome-scale metabolic model of Ralstonia insidiosa FC1138, version 2.01: 3 reactions and 2 genes.

- NADH + 2 Nitric oxide + 2 O2 -> H+ + NAD+ + 2 Nitrate in the cytosol. nitric oxide dioxygenase (EC 1.14.12.17), encoded by ACS15_RS17780.
- NADPH + 2 Nitric oxide + 2 O2 -> H+ + NADP+ + 2 Nitrate in the cytosol. nitric oxide dioxygenase (EC 1.14.12.17), encoded by ACS15_RS17780.
- H2O + 2 H+ + (-)-Ureidoglycolate -> CO2 + glyoxylate + 2 Ammonium in the cytosol. Ureidoglycolate hydrolase (EC 3.5.3.19), encoded by ACS15_RS16970.

Genes: ACS15_RS17780, ACS15_RS16970

Subsystem: Nitrogen metabolism